L-threonine biosynthesis in Methylibium petroleiphilum PM1

Class: Amino-acid biosynthesis. Proteins placed by automatic annotation (unreviewed entries).

Sub-pathway: L-threonine from L-aspartate
Step 1 of 5: aspartate kinase (EC 2.7.2.4). Genes: Mpe_A2452 (A2SIL8)
  L-aspartate + ATP = 4-phospho-L-aspartate + ADP [RHEA:23776]
Step 2 of 5: aspartate-semialdehyde dehydrogenase (EC 1.2.1.11). Genes: asd (Mpe_A2161, A2SHS8)
  L-aspartate 4-semialdehyde + phosphate + NADP(+) = 4-phospho-L-aspartate + NADPH + H(+) [RHEA:24284]
Step 4 of 5: homoserine kinase (EC 2.7.1.39). Genes: thrB (Mpe_A1146, A2SEW8)
  L-homoserine + ATP = O-phospho-L-homoserine + ADP + H(+) [RHEA:13985]

Not placed at a step:
Other members. Genes: Mpe_A1541 (A2SG14)
